Organism: Microthlaspi erraticum. Proteins placed by automatic annotation (unreviewed entries).

Sub-pathway: (R)-lactate from methylglyoxal
Step 1 of 2: lactoylglutathione lyase (EC 4.4.1.5). Genes: MERR_LOCUS2166 (A0A6D2HMV2), MERR_LOCUS25032 (A0A6D2J8C7), MERR_LOCUS13476 (A0A6D2J9M6)
  (R)-S-lactoylglutathione = methylglyoxal + glutathione [RHEA:19069]

Pathway: methylglyoxal degradation (secondary metabolite metabolism) in Microthlaspi erraticum.
